Organism: Lacticaseibacillus manihotivorans DSM 13343 = JCM 12514. Proteins placed by automatic annotation (unreviewed entries).

Sub-pathway: D-glyceraldehyde 3-phosphate and acetaldehyde from 2-deoxy-alpha-D-ribose 1-phosphate
Step 2 of 2: deoxyribose-phosphate aldolase (EC 4.1.2.4). Genes: deoC (FD01_GL002259, A0A0R1Q8B3), deoC (FD01_GL001633, A0A0R1R7K2)
  2-deoxy-D-ribose 5-phosphate = D-glyceraldehyde 3-phosphate + acetaldehyde [RHEA:12821]

Pathway: 2-deoxy-D-ribose 1-phosphate degradation (carbohydrate degradation) in Lacticaseibacillus manihotivorans DSM 13343 = JCM 12514.
